Cellular respiration > oxidative phosphorylation > cytochrome c oxidase complex > accessory assembly components > component COX17
Vaccinium macrocarpon, MapMan bin assignment (PLAZA 5.0)

Identifier: 2.4.5.2.5
Parent bin: Cellular respiration > oxidative phosphorylation > cytochrome c oxidase complex > accessory assembly components

Genes assigned to this bin (2):
- vmacro11864
- vmacro09532
